A KEGG organism pathway
Organism: Scandinavium goeteborgense (Prokaryotes > Bacteria > Enterobacteria > Scandinavium)
Derived from the reference map by orthology, which does not show that the pathway is active here.

Reaction sequence 1
1) D-Fructose 6-phosphate <=> D-Mannose 6-phosphate. D-Mannose 6-phosphate <=> D-Fructose 6-phosphate (R00772, EC 5.3.1.8). Catalysed by mannose-6-phosphate isomerase: manA (A8O29_010660).
2) D-Mannose 6-phosphate <=> D-Mannose 1-phosphate (R01818, EC 5.4.2.8). Catalysed by phosphomannomutase: cpsG (A8O29_008065).
3) D-Mannose 1-phosphate => GDP-mannose. GTP + D-Mannose 1-phosphate <=> Diphosphate + GDP-mannose (R00885, EC 2.7.7.13). Catalysed by mannose-1-phosphate guanylyltransferase: cpsB (A8O29_008060).

Reaction sequence 2
1) GDP-mannose => GDP-4-dehydro-6-deoxy-D-mannose. GDP-mannose <=> GDP-4-dehydro-6-deoxy-D-mannose + H2O (R00888, EC 4.2.1.47). Catalysed by GDPmannose 4,6-dehydratase: gmd (A8O29_008040).
2) GDP-4-dehydro-6-deoxy-D-mannose => GDP-L-fucose. GDP-L-fucose + NADP+ <=> GDP-4-dehydro-6-deoxy-D-mannose + NADPH + H+ (R05692, EC 1.1.1.271). Catalysed by GDP-L-fucose synthase: A8O29_008045.

Further reactions
D-Fructose => D-Fructose 6-phosphate. ATP + D-Fructose <=> ADP + D-Fructose 6-phosphate (R00760, EC 2.7.1.4). Catalysed by fructokinase: mak (A8O29_018040).
D-Fructose 6-phosphate => D-Fructose 1,6-bisphosphate. ATP + D-Fructose 6-phosphate <=> ADP + D-Fructose 1,6-bisphosphate (R00756, EC 2.7.1.11). Catalysed by 6-phosphofructokinase 1: pfkA (A8O29_022060); 6-phosphofructokinase 2: pfkB (A8O29_010095).
D-Fructose 1,6-bisphosphate => D-Fructose 6-phosphate. D-Fructose 1,6-bisphosphate + H2O <=> D-Fructose 6-phosphate + Orthophosphate (R00762, EC 3.1.3.11). Catalysed by fructose-1,6-bisphosphatase II: glpX (A8O29_001000); fructose-1,6-bisphosphatase I: fbp (A8O29_020170).
D-Fructose 1,6-bisphosphate <=> D-Glyceraldehyde 3-phosphate. D-Fructose 1,6-bisphosphate <=> Glycerone phosphate + D-Glyceraldehyde 3-phosphate (R01068, EC 4.1.2.13). Catalysed by fructose-bisphosphate aldolase, class II: A8O29_020905, fbaA (A8O29_004375); fructose-bisphosphate aldolase, class I: fbaB (A8O29_007830).
D-Glyceraldehyde 3-phosphate <=> Glycerone phosphate (R01015, EC 5.3.1.1). Catalysed by triosephosphate isomerase (TIM): tpiA (A8O29_000980).
D-Fructose 1-phosphate <=> Glycerone phosphate + D-Glyceraldehyde (R02568, EC 4.1.2.13). Catalysed by fructose-bisphosphate aldolase, class II: A8O29_020905, fbaA; fructose-bisphosphate aldolase, class I: fbaB.
D-Glyceraldehyde => D-Glyceraldehyde 3-phosphate. ATP + D-Glyceraldehyde <=> ADP + D-Glyceraldehyde 3-phosphate (R01059, EC 2.7.1.28). Catalysed by triose/dihydroxyacetone kinase / FAD-AMP lyase (cyclizing): A8O29_019965.
D-Fructose 1-phosphate => D-Fructose 1,6-bisphosphate. ATP + D-Fructose 1-phosphate <=> ADP + D-Fructose 1,6-bisphosphate (R13203, EC 2.7.1.56). Catalysed by 1-phosphofructokinase: fruK (A8O29_007485).
D-Fructose => D-Fructose 1-phosphate. Protein N(pi)-phospho-L-histidine + D-Fructose <=> Protein histidine + D-Fructose 1-phosphate (R03232, EC 2.7.1.202). Catalysed by fructose PTS system EIIBC or EIIC component: fruA (A8O29_007490).
D-Mannose => D-Mannose 6-phosphate. Protein N(pi)-phospho-L-histidine + D-Mannose <=> Protein histidine + D-Mannose 6-phosphate (R02630, EC 2.7.1.191). Catalysed by mannose PTS system EIIAB component: manX (A8O29_009435); mannose PTS system EIIC component: A8O29_009430; mannose PTS system EIID component: A8O29_009425.
2-(alpha-D-Mannosyl)-3-phosphoglycerate => 2-O-(alpha-D-Mannosyl)-D-glycerate. 2-(alpha-D-Mannosyl)-3-phosphoglycerate + H2O <=> 2-O-(alpha-D-Mannosyl)-D-glycerate + Orthophosphate (R05790, EC 3.1.3.70). Catalysed by mannosyl-3-phosphoglycerate phosphatase: A8O29_008415.
L-Rhamnose <=> L-Rhamnulose (R02437, EC 5.3.1.14). Catalysed by L-rhamnose isomerase: rhaA (A8O29_022120).
L-Rhamnulose => L-Rhamnulose 1-phosphate. ATP + L-Rhamnulose <=> ADP + L-Rhamnulose 1-phosphate (R03014, EC 2.7.1.5). Catalysed by rhamnulokinase: rhaB (A8O29_022115).
L-Rhamnulose 1-phosphate => (S)-Lactaldehyde + Glycerone phosphate. L-Rhamnulose 1-phosphate <=> Glycerone phosphate + (S)-Lactaldehyde (R02263, EC 4.1.2.19). Catalysed by rhamnulose-1-phosphate aldolase: rhaD (A8O29_022125).
alpha-D-Glucose <=> D-Fructose (R00878, EC 5.3.1.5). Catalysed by xylose isomerase: xylA (A8O29_001380).
2-Dehydro-3-deoxy-L-fuconate => 2,4-Diketo-3-deoxy-L-fuconate. 2-Dehydro-3-deoxy-L-fuconate + NAD+ <=> 2,4-Diketo-3-deoxy-L-fuconate + NADH + H+ (R10690, EC 1.1.1.434). Catalysed by 2-dehydro-3-deoxy-L-fuconate 4-dehydrogenase: A8O29_009675.
D-Mannitol 1-phosphate <=> D-Fructose 6-phosphate. D-Mannitol 1-phosphate + NAD+ <=> D-Fructose 6-phosphate + NADH + H+ (R00758, EC 1.1.1.17). Catalysed by mannitol-1-phosphate 5-dehydrogenase: mtlD (A8O29_001240).
D-Mannitol 1-phosphate <=> Mannitol. D-Mannitol 1-phosphate + H2O <=> Mannitol + Orthophosphate (R02167, EC 3.1.3.22). Catalysed by mannitol-1-/sugar-/sorbitol-6-phosphatase: A8O29_007045; mannitol-1-/sugar-/sorbitol-6-/2-deoxyglucose-6-phosphatase: hxpB (A8O29_013475).
Mannitol => D-Mannitol 1-phosphate. Protein N(pi)-phospho-L-histidine + Mannitol <=> Protein histidine + D-Mannitol 1-phosphate (R02704, EC 2.7.1.197). Catalysed by mannitol PTS system EIICBA or EIICB component: A8O29_001245.

This pathway is Fructose and mannose metabolism - Scandinavium goeteborgense.
KEGG pathway sgoe00051
Class: Metabolism > Carbohydrate metabolism

Modules complete in this genome
GDP-L-Fuc biosynthesis, GDP-Man => GDP-L-Fuc (M01016)
GDP-Man biosynthesis, Fru-6P => GDP-Man (M01000)
